(S)-allantoin degradation in Psychrosphaera saromensis

Class: Nitrogen metabolism. Proteins placed by automatic annotation (unreviewed entries).

Sub-pathway: (S)-ureidoglycolate from allantoate (aminidohydrolase route)
Step 1 of 1: allantoicase (EC 3.5.3.4). Genes: alc (BTO11_01880, A0A2S7US00)
  allantoate + H2O = (S)-ureidoglycolate + urea [RHEA:11016]
